Trehalose degradation in Citrobacter rodentium ICC168

Class: Glycan degradation. Proteins placed by automatic annotation (unreviewed entries).

Sub-pathway: D-glucose from alpha,alpha-trehalose
Step 1 of 1: alpha,alpha-trehalase (EC 3.2.1.28). Genes: treF (ROD_42921, D2TKM7)
  alpha,alpha-trehalose + H2O = alpha-D-glucose + beta-D-glucose [RHEA:32675]
